Valine, leucine and isoleucine degradation in Lachancea thermotolerans
Subsystem of ecModel_batch (Yeast-Species-GEMs, ec_Lachancea_thermotolerans_GEM), a genome-scale metabolic model of Lachancea thermotolerans. It holds 59 reactions and 19 genes.

1. 2-oxo-4-methyl-3-carboxypentanoate decarboxylation (r_0029), EC 2.6.1.42
   (2S)-2-isopropyl-3-oxosuccinate + H+ => 4-methyl-2-oxopentanoate + CO2  (cytoplasm)
   Genes: BAT2

2. leucine transaminase (reversible) (r_0699_REV), EC 2.6.1.42
   4-methyl-2-oxopentanoate + L-glutamate => 2-oxoglutarate + L-leucine  (cytoplasm)
   Genes: BAT2

3. 4-aminobutyrate transaminase (r_0068), EC 2.6.1.19
   2-oxoglutarate + gamma-aminobutyrate => L-glutamate + succinic semialdehyde  (cytoplasm)
   Genes: UGA1

4. isoleucine transaminase (reversible) (r_0663_REV), EC 2.6.1.42
   (S)-3-methyl-2-oxopentanoate + L-glutamate => 2-oxoglutarate + L-isoleucine  (cytoplasm)
   Genes: BAT2

5. isoleucine transaminase (r_0663), EC 2.6.1.42
   2-oxoglutarate + L-isoleucine => (S)-3-methyl-2-oxopentanoate + L-glutamate  (cytoplasm)
   Genes: BAT2

6. valine transaminase (reversible) (r_1087_REV), EC 2.6.1.42
   3-methyl-2-oxobutanoate + L-glutamate => 2-oxoglutarate + L-valine  (cytoplasm)
   Genes: BAT2

7. leucine transaminase (r_0699), EC 2.6.1.42
   2-oxoglutarate + L-leucine => 4-methyl-2-oxopentanoate + L-glutamate  (cytoplasm)
   Genes: BAT2

8. valine transaminase (r_1087), EC 2.6.1.42
   2-oxoglutarate + L-valine => 3-methyl-2-oxobutanoate + L-glutamate  (cytoplasm)
   Genes: BAT2

9. acetyl-CoA C-acyltransferase (palmitoyl-CoA) (r_0100), EC 2.3.1.16
   3-oxooctadecanoyl-CoA + CoA => acetyl-CoA + palmitoyl-CoA  (peroxisome)
   Genes: POT1

10. acetyl-CoA C-acyltransferase (tetracosanoyl-CoA) (r_0101), EC 2.3.1.16
   3-oxohexacosanoyl-CoA + CoA => acetyl-CoA + tetracosanoyl-CoA  (peroxisome)
   Genes: POT1

11. acetyl-CoA C-acyltransferase (myristoyl-CoA) (r_0102), EC 2.3.1.16
   3-oxopalmitoyl-CoA + CoA => acetyl-CoA + myristoyl-CoA  (peroxisome)
   Genes: POT1

12. acetyl-CoA C-acyltransferase (lauroyl-CoA) (r_0105), EC 2.3.1.16
   3-oxotetradecanoyl-CoA + CoA => acetyl-CoA + lauroyl-CoA  (peroxisome)
   Genes: POT1

13. acetyl-CoA C-acyltransferase (octanoyl-CoA) (r_0106), EC 2.3.1.16
   3-oxodecanoyl-CoA + CoA => acetyl-CoA + octanoyl-CoA  (peroxisome)
   Genes: POT1

14. acetyl-CoA C-acyltransferase (decanoyl-CoA) (r_0107), EC 2.3.1.16
   3-oxolauroyl-CoA + CoA => acetyl-CoA + decanoyl-CoA  (peroxisome)
   Genes: POT1

15. aldehyde dehydrogenase (acetaldehyde, NADP) (r_0173), EC 1.2.1.4
   acetaldehyde + H2O + NADP(+) => acetate + 2 H+ + NADPH  (cytoplasm)
   Genes: ALD6

16. aldehyde dehydrogenase (acetylaldehyde, NAD) (r_0174), EC 1.2.1.5
   acetaldehyde + H2O + NAD => acetate + 2 H+ + NADH  (mitochondrion)
   Genes: ALD4

17. aldehyde dehydrogenase (acetylaldehyde, NADP) (r_0175), EC 1.2.1.5
   acetaldehyde + H2O + NADP(+) => acetate + 2 H+ + NADPH  (mitochondrion)
   Genes: ALD5 or ALD4

18. aldehyde dehydrogenase (indole-3-acetaldehyde, NAD) (r_0176), EC 1.2.1.5
   H2O + indol-3-ylacetaldehyde + NAD => 2 H+ + indole-3-acetate + NADH  (mitochondrion)
   Genes: ALD4

19. aldehyde dehydrogenase (indole-3-acetaldehyde, NADP) (r_0177), EC 1.2.1.4
   H2O + indol-3-ylacetaldehyde + NADP(+) => 2 H+ + indole-3-acetate + NADPH  (cytoplasm)
   Genes: ALD6

20. aldehyde dehydrogenase (indole-3-acetaldehyde, NADP) (r_0178), EC 1.2.1.5
   H2O + indol-3-ylacetaldehyde + NADP(+) => 2 H+ + indole-3-acetate + NADPH  (mitochondrion)
   Genes: ALD5 or ALD4

21. Aminobutyraldehyde dehydrogenase (r_0201), EC 1.2.1.5
   4-aminobutanal + H2O + NAD => gamma-aminobutyrate + 2 H+ + NADH  (mitochondrion)
   Genes: ALD4

22. acetyl-CoA C-acyltransferase (acetyl-CoA) (r_2283), EC 2.3.1.16
   CoA + acetoacetyl-CoA => 2 acetyl-CoA  (peroxisome)
   Genes: POT1

23. acetyl-CoA C-acyltransferase (butanoyl-CoA) (r_2284), EC 2.3.1.16
   CoA + 3-oxohexanoyl-CoA => acetyl-CoA + butanoyl-CoA  (peroxisome)
   Genes: POT1

24. acetyl-CoA C-acyltransferase (hexanoyl-CoA) (r_2285), EC 2.3.1.16
   CoA + 3-oxooctanoyl-CoA => acetyl-CoA + hexanoyl-CoA  (peroxisome)
   Genes: POT1

25. acetyl-CoA C-acyltransferase (stearoyl-CoA) (r_2286), EC 2.3.1.16
   CoA + 3-oxoicosanoyl-CoA => acetyl-CoA + stearoyl-CoA  (peroxisome)
   Genes: POT1

26. acetyl-CoA C-acyltransferase (icosanoyl-CoA) (r_2287), EC 2.3.1.16
   CoA + 3-oxodocosanoyl-CoA => acetyl-CoA + icosanoyl-CoA  (peroxisome)
   Genes: POT1

27. acetyl-CoA C-acyltransferase (docosanoyl-CoA) (r_2288), EC 2.3.1.16
   CoA + 3-oxotetracosanoyl-CoA => acetyl-CoA + docosanoyl-CoA  (peroxisome)
   Genes: POT1

28. acetyl-CoA C-acyltransferase (cis-tetradec-7-enoyl-CoA) (r_2289), EC 2.3.1.16
   CoA + 3-oxo-cis-hexadec-9-enoyl-CoA => acetyl-CoA + cis-tetradec-7-enoyl-CoA  (peroxisome)
   Genes: POT1

29. acetyl-CoA C-acyltransferase (cis-dodec-5-enoyl-CoA) (r_2290), EC 2.3.1.16
   CoA + 3-oxo-cis-tetradec-7-enoyl-CoA => acetyl-CoA + cis-dodec-5-enoyl-CoA  (peroxisome)
   Genes: POT1

30. acetyl-CoA C-acyltransferase (cis-dec-3-enoyl-CoA) (r_2291), EC 2.3.1.16
   CoA + 3-oxo-cis-dodec-5-enoyl-CoA => acetyl-CoA + cis-dec-3-enoyl-CoA  (peroxisome)
   Genes: POT1

31. acetyl-CoA C-acyltransferase (cis-hexadec-7-enoyl-CoA) (r_2292), EC 2.3.1.16
   CoA + 3-oxo-cis-octadec-9-enoyl-CoA => acetyl-CoA + cis-hexadec-7-enoyl-CoA  (peroxisome)
   Genes: POT1

32. acetyl-CoA C-acyltransferase (cis-tetradec-5-enoyl-CoA) (r_2293), EC 2.3.1.16
   CoA + 3-oxo-cis-hexadec-7-enoyl-CoA => acetyl-CoA + cis-tetradec-5-enoyl-CoA  (peroxisome)
   Genes: POT1

33. acetyl-CoA C-acyltransferase (cis-dodec-3-enoyl-CoA) (r_2294), EC 2.3.1.16
   CoA + 3-oxo-cis-tetradec-5-enoyl-CoA => acetyl-CoA + cis-dodec-3-enoyl-CoA  (peroxisome)
   Genes: POT1

34. 2-oxo-4-methyl-3-carboxypentanoate decarboxylation (No1) (r_0030No1)
   (2S)-2-isopropyl-3-oxosuccinate [mitochondrion] + H+ [mitochondrion] + 2.2474e-07 prot_C5DFQ6 [cytoplasm] => 4-methyl-2-oxopentanoate [mitochondrion] + CO2 [mitochondrion]
   Genes: BAT1

35. leucine transaminase (reversible) (No1) (r_0700_REVNo1)
   4-methyl-2-oxopentanoate [mitochondrion] + L-glutamate [mitochondrion] + 2.584e-07 prot_C5DFQ6 [cytoplasm] => 2-oxoglutarate [mitochondrion] + L-leucine [mitochondrion]
   Genes: BAT1

36. isoleucine transaminase (No1) (r_0664No1)
   2-oxoglutarate [mitochondrion] + L-isoleucine [mitochondrion] + 2.584e-07 prot_C5DFQ6 [cytoplasm] => (S)-3-methyl-2-oxopentanoate [mitochondrion] + L-glutamate [mitochondrion]
   Genes: BAT1

37. isoleucine transaminase (reversible) (No1) (r_0664_REVNo1)
   (S)-3-methyl-2-oxopentanoate [mitochondrion] + L-glutamate [mitochondrion] + 2.584e-07 prot_C5DFQ6 [cytoplasm] => 2-oxoglutarate [mitochondrion] + L-isoleucine [mitochondrion]
   Genes: BAT1

38. leucine transaminase (No1) (r_0700No1)
   2-oxoglutarate [mitochondrion] + L-leucine [mitochondrion] + 3.0933e-07 prot_C5DFQ6 [cytoplasm] => 4-methyl-2-oxopentanoate [mitochondrion] + L-glutamate [mitochondrion]
   Genes: BAT1

39. valine transaminase, mitochondiral (reversible) (No1) (r_1088_REVNo1)
   3-methyl-2-oxobutanoate [mitochondrion] + L-glutamate [mitochondrion] + 2.584e-07 prot_C5DFQ6 [cytoplasm] => 2-oxoglutarate [mitochondrion] + L-valine [mitochondrion]
   Genes: BAT1

40. oxoglutarate dehydrogenase (lipoamide) (No1) (r_0832No1)
   2-oxoglutarate [mitochondrion] + H+ [mitochondrion] + lipoamide [mitochondrion] + 4.2801e-07 prot_C5DBI9 [cytoplasm] + 4.2801e-07 prot_C5DMI7 [cytoplasm] + 4.2801e-07 prot_C5DMW4 [cytoplasm] => CO2 [mitochondrion] + S(8)-succinyldihydrolipoamide [mitochondrion]
   Genes: KGD2 and LPD1 and KGD1

41. oxoglutarate dehydrogenase (dihydrolipoamide S-succinyltransferase) (No1) (r_0831No1)
   CoA [mitochondrion] + S(8)-succinyldihydrolipoamide [mitochondrion] + 3.0899e-07 prot_C5DBI9 [cytoplasm] + 3.0899e-07 prot_C5DMI7 [cytoplasm] + 3.0899e-07 prot_C5DMW4 [cytoplasm] => dihydrolipoamide [mitochondrion] + succinyl-CoA [mitochondrion]
   Genes: KGD2 and LPD1 and KGD1

42. glycine-cleavage complex (lipoamide) (arm) (arm_r_0505)
   dihydrolipoamide + NAD => pmet_r_0505  (mitochondrion)
   Genes: (GCV3 and GCV1 and LPD1 and GCV2) or (KGD2 and LPD1 and KGD1)

43. glycine-cleavage complex (lipoamide) (No1) (r_0505No1)
   3.0899e-07 prot_C5DBI9 [cytoplasm] + 3.0899e-07 prot_C5DEC3 [cytoplasm] + 3.0899e-07 prot_C5DFY8 [cytoplasm] + 3.0899e-07 prot_C5E278 [cytoplasm] + pmet_r_0505 [mitochondrion] => H+ [mitochondrion] + lipoamide [mitochondrion] + NADH [mitochondrion]
   Genes: GCV3 and GCV1 and LPD1 and GCV2

44. glycine-cleavage complex (lipoamide) (No1) (r_0504No1)
   H+ [mitochondrion] + L-glycine [mitochondrion] + lipoamide [mitochondrion] + 4.2801e-07 prot_C5DBI9 [cytoplasm] + 4.2801e-07 prot_C5DEC3 [cytoplasm] + 4.2801e-07 prot_C5DFY8 [cytoplasm] + 4.2801e-07 prot_C5E278 [cytoplasm] => CO2 [mitochondrion] + S(8)-aminomethyldihydrolipoamide [mitochondrion]
   Genes: GCV3 and GCV1 and LPD1 and GCV2

45. glycine-cleavage system (lipoamide) (No1) (r_0509No1)
   S(8)-aminomethyldihydrolipoamide [mitochondrion] + THF [mitochondrion] + 3.0899e-07 prot_C5DBI9 [cytoplasm] + 3.0899e-07 prot_C5DEC3 [cytoplasm] + 3.0899e-07 prot_C5DFY8 [cytoplasm] + 3.0899e-07 prot_C5E278 [cytoplasm] => 5,10-methylenetetrahydrofolate [mitochondrion] + ammonium [mitochondrion] + dihydrolipoamide [mitochondrion]
   Genes: GCV3 and GCV1 and LPD1 and GCV2

46. glycine-cleavage complex (lipoamide) (No2) (r_0505No2)
   3.0899e-07 prot_C5DBI9 [cytoplasm] + pmet_r_0505 [mitochondrion] + 3.0899e-07 prot_C5DMI7 [cytoplasm] + 3.0899e-07 prot_C5DMW4 [cytoplasm] => H+ [mitochondrion] + lipoamide [mitochondrion] + NADH [mitochondrion]
   Genes: KGD2 and LPD1 and KGD1

47. valine transaminase, mitochondiral (No1) (r_1088No1)
   2-oxoglutarate [mitochondrion] + L-valine [mitochondrion] + 2.2474e-07 prot_C5DFQ6 [cytoplasm] => 3-methyl-2-oxobutanoate [mitochondrion] + L-glutamate [mitochondrion]
   Genes: BAT1

48. glycine cleavage system (No1) (r_0501No1)
   L-glycine [mitochondrion] + NAD [mitochondrion] + THF [mitochondrion] + 3.0899e-07 prot_C5DBI9 [cytoplasm] + 3.0899e-07 prot_C5DEC3 [cytoplasm] + 3.0899e-07 prot_C5DFY8 [cytoplasm] + 3.0899e-07 prot_C5E278 [cytoplasm] => 5,10-methylenetetrahydrofolate [mitochondrion] + ammonium [mitochondrion] + CO2 [mitochondrion] + NADH [mitochondrion]
   Genes: GCV3 and GCV1 and LPD1 and GCV2

49. pyruvate dehydrogenase (No1) (r_0961No1)
   CoA [mitochondrion] + NAD [mitochondrion] + pyruvate [mitochondrion] + 3.9739e-06 prot_C5DBI9 [cytoplasm] + 3.9739e-06 prot_C5DCC4 [cytoplasm] + 3.9739e-06 prot_C5DMH5 [cytoplasm] + 3.9739e-06 prot_C5DN45 [cytoplasm] + 3.9739e-06 prot_C5E2N9 [cytoplasm] => acetyl-CoA [mitochondrion] + CO2 [mitochondrion] + NADH [mitochondrion]
   Genes: PDB1 and PDA1 and LPD1 and PDX1 and LAT1

50. acetyl-CoA C-acetyltransferase (r_0104), EC 2.3.1.9
   2 acetyl-CoA => acetoacetyl-CoA + CoA  (mitochondrion)
   Genes: ERG10

51. acetyl-CoA C-acetyltransferase (reversible) (r_0104_REV), EC 2.3.1.9
   acetoacetyl-CoA + CoA => 2 acetyl-CoA  (mitochondrion)
   Genes: ERG10

52. hydroxymethylglutaryl CoA synthase (No1) (r_0560No1)
   acetoacetyl-CoA [mitochondrion] + acetyl-CoA [mitochondrion] + H2O [mitochondrion] + 0.00066934 prot_C5DIY6 [cytoplasm] => 3-hydroxy-3-methylglutaryl-CoA [mitochondrion] + CoA [mitochondrion] + H+ [mitochondrion]
   Genes: ERG13

53. tetrahydrofolate aminomethyltransferase (No1) (r_1030No1)
   5,10-methenyl-THF [mitochondrion] + H2O [mitochondrion] + 3.0899e-07 prot_C5DBI9 [cytoplasm] + 3.0899e-07 prot_C5DEC3 [cytoplasm] + 3.0899e-07 prot_C5DFY8 [cytoplasm] + 3.0899e-07 prot_C5E278 [cytoplasm] => 5-formyltetrahydrofolic acid [mitochondrion] + H+ [mitochondrion]
   Genes: GCV3 and GCV1 and LPD1 and GCV2

54. acetyl-CoA C-acetyltransferase (r_0103), EC 2.3.1.9
   2 acetyl-CoA => acetoacetyl-CoA + CoA  (cytoplasm)
   Genes: ERG10

55. acetyl-CoA C-acetyltransferase (reversible) (r_0103_REV), EC 2.3.1.9
   acetoacetyl-CoA + CoA => 2 acetyl-CoA  (cytoplasm)
   Genes: ERG10

56. hydroxymethylglutaryl CoA synthase (No1) (r_0559No1)
   acetoacetyl-CoA + acetyl-CoA + H2O + 0.00066934 prot_C5DIY6 => 3-hydroxy-3-methylglutaryl-CoA + CoA + H+  (cytoplasm)
   Genes: ERG13

57. glycine-cleavage complex (lipoylprotein) (No1) (r_0506No1)
   H+ [mitochondrion] + L-glycine [mitochondrion] + lipoylprotein [mitochondrion] + 3.0899e-07 prot_C5DBI9 [cytoplasm] + 3.0899e-07 prot_C5DEC3 [cytoplasm] + 3.0899e-07 prot_C5DFY8 [cytoplasm] + 3.0899e-07 prot_C5E278 [cytoplasm] => CO2 [mitochondrion] + S(8)-aminomethyldihydrolipoylprotein [mitochondrion]
   Genes: GCV3 and GCV1 and LPD1 and GCV2

58. glycine-cleavage complex (lipoylprotein) (No1) (r_0507No1)
   S(8)-aminomethyldihydrolipoylprotein [mitochondrion] + THF [mitochondrion] + 3.0899e-07 prot_C5DBI9 [cytoplasm] + 3.0899e-07 prot_C5DEC3 [cytoplasm] + 3.0899e-07 prot_C5DFY8 [cytoplasm] + 3.0899e-07 prot_C5E278 [cytoplasm] => 5,10-methylenetetrahydrofolate [mitochondrion] + ammonium [mitochondrion] + dihydrolipoylprotein [mitochondrion]
   Genes: GCV3 and GCV1 and LPD1 and GCV2

59. glycine-cleavage complex (lipoylprotein) (No1) (r_0508No1)
   dihydrolipoylprotein [mitochondrion] + NAD [mitochondrion] + 3.0899e-07 prot_C5DBI9 [cytoplasm] + 3.0899e-07 prot_C5DEC3 [cytoplasm] + 3.0899e-07 prot_C5DFY8 [cytoplasm] + 3.0899e-07 prot_C5E278 [cytoplasm] => H+ [mitochondrion] + lipoylprotein [mitochondrion] + NADH [mitochondrion]
   Genes: GCV3 and GCV1 and LPD1 and GCV2

Genes: BAT2, UGA1, POT1, ERG10, ALD6, ALD4, ALD5, BAT1, GCV3, GCV1, LPD1, GCV2, KGD2, KGD1, ERG13, PDB1, PDA1, PDX1, LAT1